7,8-dihydroneopterin triphosphate biosynthesis in Kingdonia uniflora

Class: Cofactor biosynthesis. Proteins placed by automatic annotation (unreviewed entries).

Other members. Genes: GIB67_028971 (A0A7J7LC24)
